FAD biosynthesis in Streptococcus peroris ATCC 700780

Class: Cofactor biosynthesis. Proteins placed by automatic annotation (unreviewed entries).

Sub-pathway: FAD from FMN
Step 1 of 1: FAD synthase (EC 2.7.7.2); riboflavin kinase (EC 2.7.1.26). Genes: ribF (HMPREF9180_0725, E8KAZ3)
  FMN + ATP + H(+) = FAD + diphosphate [RHEA:17237]
  riboflavin + ATP = FMN + ADP + H(+) [RHEA:14357]
